A KEGG organism pathway
Organism: Flavobacterium pallidum (Prokaryotes > Bacteria > Bacteroidota > Flavobacterium)
Derived from the reference map by orthology, which does not show that the pathway is active here.

[Reaction sequence 1 (genes listed for only part of it)]
1. Geranylgeranyl diphosphate => Prephytoene diphosphate. 2 Geranylgeranyl diphosphate <=> Diphosphate + Prephytoene diphosphate (R02065, EC 2.5.1.32). Catalysed by 15-cis-phytoene synthase: HYN49_07845.
2. Prephytoene diphosphate => 15-cis-Phytoene. Prephytoene diphosphate <=> Diphosphate + 15-cis-Phytoene (R04218, EC 2.5.1.32). Catalysed by 15-cis-phytoene synthase: HYN49_07845.
3. 15-cis-Phytoene => 15,9'-dicis-Phytofluene. Reaction R09653. No gene is listed for this step.
4. 15,9'-dicis-Phytofluene => 9,15,9'-tricis-zeta-Carotene. Reaction R09654. No gene is listed for this step.
5. 9,15,9'-tricis-zeta-Carotene => 9,9'-dicis-zeta-Carotene. Reaction R09655. No gene is listed for this step.
6. 9,9'-dicis-zeta-Carotene => 7,9,9'-tricis-Neurosporene. Reaction R09656. No gene is listed for this step.
7. 7,9,9'-tricis-Neurosporene => 7,9,7',9'-tetracis-Lycopene. Reaction R09658. No gene is listed for this step.
8. 7,9,7',9'-tetracis-Lycopene => Lycopene. Reaction R07512. No gene is listed for this step.
9. From the product of step 2: 15-cis-Phytoene => all-trans-Phytofluene. 15-cis-Phytoene + Acceptor <=> all-trans-Phytofluene + Reduced acceptor (R09692, EC 1.3.99.28, 1.3.99.29, 1.3.99.31). Catalysed by phytoene desaturase: HYN49_07840.
10. all-trans-Phytofluene => all-trans-zeta-Carotene. all-trans-Phytofluene + Acceptor <=> all-trans-zeta-Carotene + Reduced acceptor (R04787, EC 1.3.99.28, 1.3.99.29, 1.3.99.31). Catalysed by phytoene desaturase: HYN49_07840.
11. all-trans-zeta-Carotene => all-trans-Neurosporene. all-trans-zeta-Carotene + Reduced acceptor + Oxygen <=> all-trans-Neurosporene + 2 H2O + Acceptor (R04798, EC 1.3.99.26, 1.3.99.28, 1.3.99.31). Catalysed by phytoene desaturase: HYN49_07840.
12. all-trans-Neurosporene => Lycopene. all-trans-Neurosporene + Reduced acceptor + Oxygen <=> Lycopene + Acceptor + 2 H2O (R04800, EC 1.3.99.26, 1.3.99.31). Catalysed by phytoene desaturase: HYN49_07840.

[Reaction sequence 2]
1. Lycopene <=> gamma-Carotene (R05341, EC 5.5.1.19). Catalysed by lycopene beta-cyclase: HYN49_03435.
2. gamma-Carotene <=> beta-Carotene (R03824, EC 5.5.1.19). Catalysed by lycopene beta-cyclase: HYN49_03435.
3. beta-Carotene => beta-Cryptoxanthin. beta-Carotene + 2 Reduced ferredoxin + H+ + Oxygen <=> beta-Cryptoxanthin + 2 Oxidized ferredoxin + H2O (R07558, EC 1.14.15.24). Catalysed by beta-carotene 3-hydroxylase: HYN49_07850.
4. beta-Cryptoxanthin => Zeaxanthin. beta-Cryptoxanthin + 2 Reduced ferredoxin + H+ + Oxygen <=> Zeaxanthin + 2 Oxidized ferredoxin + H2O (R07559, EC 1.14.15.24). Catalysed by beta-carotene 3-hydroxylase: HYN49_07850.

[Reaction sequence 3 (genes listed for only part of it)]
1. Lycopene => delta-Carotene. Reaction R06963. No gene is listed for this step.
2. delta-Carotene <=> alpha-Carotene (R06962, EC 5.5.1.19). Catalysed by lycopene beta-cyclase: HYN49_03435.
3. alpha-Carotene => Zeinoxanthin. alpha-Carotene + 2 Reduced ferredoxin + H+ + Oxygen <=> Zeinoxanthin + 2 Oxidized ferredoxin + H2O (R07530, EC 1.14.15.24). Catalysed by beta-carotene 3-hydroxylase: HYN49_07850.
4. Zeinoxanthin => Lutein. Reaction R07531. No gene is listed for this step.

[Further reactions]
- Canthaxanthin => Phoenicoxanthin. Canthaxanthin + 2 Reduced ferredoxin + H+ + Oxygen <=> Phoenicoxanthin + 2 Oxidized ferredoxin + H2O (R07568, EC 1.14.15.24). Catalysed by beta-carotene 3-hydroxylase: HYN49_07850.
- Phoenicoxanthin => Astaxanthin. Phoenicoxanthin + 2 Reduced ferredoxin + H+ + Oxygen <=> Astaxanthin + 2 Oxidized ferredoxin + H2O (R07572, EC 1.14.15.24). Catalysed by beta-carotene 3-hydroxylase: HYN49_07850.
- Prephytoene diphosphate => 15-cis-Phytoene. Prephytoene diphosphate <=> all-trans-Phytoene + Diphosphate (R07270, EC 2.5.1.32). Catalysed by 15-cis-phytoene synthase: HYN49_07845.
- all-trans-Neurosporene <=> beta-Zeacarotene (R04801, EC 5.5.1.19). Catalysed by lycopene beta-cyclase: HYN49_03435.
- beta-Zeacarotene <=> 7,8-Dihydro-beta-carotene (R07856, EC 5.5.1.19). Catalysed by lycopene beta-cyclase: HYN49_03435.
- alpha-Cryptoxanthin => Lutein. alpha-Cryptoxanthin + 2 Reduced ferredoxin + H+ + Oxygen <=> Lutein + 2 Oxidized ferredoxin + H2O (R07851, EC 1.14.15.24). Catalysed by beta-carotene 3-hydroxylase: HYN49_07850.
- Echinenone => 3'-Hydroxyechinenone. Echinenone + 2 Reduced ferredoxin + H+ + Oxygen <=> 3'-Hydroxyechinenone + 2 Oxidized ferredoxin + H2O (R07561, EC 1.14.15.24). Catalysed by beta-carotene 3-hydroxylase: HYN49_07850.
- 3'-Hydroxyechinenone => Adonixanthin. 3'-Hydroxyechinenone + 2 Reduced ferredoxin + H+ + Oxygen <=> Adonixanthin + 2 Oxidized ferredoxin + H2O (R07569, EC 1.14.15.24). Catalysed by beta-carotene 3-hydroxylase: HYN49_07850.
- Echinenone => 3-Hydroxyechinenone. Echinenone + 2 Reduced ferredoxin + H+ + Oxygen <=> 3-Hydroxyechinenone + 2 Oxidized ferredoxin + H2O (R07562, EC 1.14.15.24). Catalysed by beta-carotene 3-hydroxylase: HYN49_07850.
- 3-Hydroxyechinenone => Adonixanthin. 3-Hydroxyechinenone + 2 Reduced ferredoxin + H+ + Oxygen <=> Adonixanthin + 2 Oxidized ferredoxin + H2O (R07570, EC 1.14.15.24). Catalysed by beta-carotene 3-hydroxylase: HYN49_07850.

Name of this pathway: Carotenoid biosynthesis - Flavobacterium pallidum
KEGG pathway fpal00906
Class: Metabolism > Metabolism of terpenoids and polyketides

[Modules complete in this genome]
- Lycopene biosynthesis, geranylgeranyl-PP => lycopene (M00097)
- Zeaxanthin biosynthesis, lycopene => beta-carotene => zeaxanthin (M01045)
